CCR8
Organism: Bos taurus

Ligands in cell-cell communication lists:
1. CCL1: listed by ConnectomeDB2025; inferred from the human pair; PMID 10419462, 12645948, 16221874, 9211859
2. CCL16: listed by ConnectomeDB2025; inferred from the human pair; PMID 10910894
3. CCL17: listed by ConnectomeDB2025; inferred from the human pair; PMID 12832759, 9521068
4. CCL4 (C-C motif chemokine 4): listed by ConnectomeDB2025; inferred from the human pair; PMID 9521068
5. CCL8 (C-C motif chemokine 8): listed by ConnectomeDB2025; inferred from the human pair; PMID 21217759
6. LOC100297044: listed by ConnectomeDB2025; inferred from the human pair; PMID 23999500